Organism: Capsella grandiflora
Source: PlantRegMap
Method: promoter scan with the factor's binding motif, no further support

Genes with the motif in their promoter (487):
Cagra.2495s0010, Cagra.1632s0038, Cagra.1725s0009, Cagra.1642s0092, Cagra.5058s0006, Cagra.4190s0002, Cagra.2117s0002, Cagra.1671s0288, Cagra.0596s0004, Cagra.1189s0033, Cagra.7484s0002, Cagra.0551s0065, Cagra.6942s0027, Cagra.4290s0015, Cagra.20893s0005, Cagra.2381s0002, Cagra.0495s0013, Cagra.1383s0061, Cagra.0578s0047, Cagra.0402s0052, Cagra.1194s0042, Cagra.0239s0015, Cagra.1655s0004, Cagra.1157s0027, Cagra.5414s0027,
Cagra.0263s0003, Cagra.11315s0006, Cagra.1383s0013, Cagra.3132s0027, Cagra.1986s0008, Cagra.3126s0011, Cagra.4395s0007, Cagra.2007s0041, Cagra.2117s0038, Cagra.2145s0003, Cagra.4006s0010, Cagra.1085s0043, Cagra.2428s0008, Cagra.3449s0009, Cagra.4396s0073, Cagra.3134s0004, Cagra.6777s0011, Cagra.8005s0010, Cagra.0301s0025, Cagra.6160s0002, Cagra.6777s0004, Cagra.0248s0132, Cagra.8563s0001, Cagra.0684s0028, Cagra.1772s0022,
Cagra.1954s0009, Cagra.0993s0069, Cagra.2471s0050, Cagra.1629s0072, Cagra.5393s0002, Cagra.4006s0008, Cagra.3501s0138, Cagra.2937s0004, Cagra.2471s0009, Cagra.0086s0008, Cagra.2440s0002, Cagra.4031s0017, Cagra.0316s0032, Cagra.2306s0038, Cagra.6133s0033, Cagra.2197s0046, Cagra.10427s0013, Cagra.4395s0037, Cagra.5647s0046, Cagra.13389s0008, Cagra.6845s0032, Cagra.3527s0012, Cagra.4849s0012, Cagra.0605s0104, Cagra.0196s0004,
Cagra.0027s0008, Cagra.3756s0010, Cagra.0077s0001, Cagra.1264s0013, Cagra.1671s0023, Cagra.0338s0013, Cagra.4395s0017, Cagra.1225s0102, Cagra.8306s0001, Cagra.6263s0010, Cagra.21079s0001, Cagra.0736s0029, Cagra.0736s0035, Cagra.0448s0011, Cagra.1261s0011, Cagra.0380s0071, Cagra.2179s0004, Cagra.0821s0005, Cagra.1569s0015, Cagra.0445s0001, Cagra.0596s0024, Cagra.0084s0042, Cagra.6019s0002, Cagra.0202s0033, Cagra.3182s0002,
Cagra.0007s0005, Cagra.19572s0003, Cagra.0133s0117, Cagra.2767s0014, Cagra.0043s0025, Cagra.3271s0001, Cagra.0050s0132, Cagra.11298s0002, Cagra.1671s0106, Cagra.0248s0024, Cagra.15970s0001, Cagra.0751s0032, Cagra.4031s0039, Cagra.13056s0008, Cagra.21181s0002, Cagra.0248s0093, Cagra.1968s0054, Cagra.1365s0004, Cagra.0531s0014, Cagra.2925s0001, Cagra.0926s0022, Cagra.1681s0016, Cagra.3501s0111, Cagra.0716s0012, Cagra.1410s0003,
Cagra.3517s0013, Cagra.0698s0031, Cagra.2098s0017, Cagra.0248s0133, Cagra.4395s0094, Cagra.6254s0042, Cagra.3217s0018, Cagra.10445s0010, Cagra.1636s0003, Cagra.9217s0029, Cagra.2991s0052, Cagra.0612s0012, Cagra.2236s0009, Cagra.1508s0011, Cagra.1533s0002, Cagra.2864s0009, Cagra.9730s0001, Cagra.1636s0005, Cagra.1642s0089, Cagra.16119s0001, Cagra.0434s0032, Cagra.6943s0033, Cagra.3467s0056, Cagra.1968s0117, Cagra.1696s0029,
Cagra.1850s0018, Cagra.0050s0020, Cagra.2776s0006, Cagra.0993s0105, Cagra.0706s0002, Cagra.15036s0045, Cagra.14503s0002, Cagra.2337s0003, Cagra.1772s0015, Cagra.1262s0026, Cagra.11075s0001, Cagra.14571s0002, Cagra.0796s0004, Cagra.1225s0078, Cagra.1226s0108, Cagra.1777s0021, Cagra.1655s0048, Cagra.6624s0037, Cagra.2935s0004, Cagra.0248s0111, Cagra.0096s0049, Cagra.0027s0007, Cagra.0239s0003, Cagra.0993s0090, Cagra.2192s0014,
Cagra.5118s0042, Cagra.8649s0001, Cagra.0316s0039, Cagra.11974s0001, Cagra.2935s0003, Cagra.1365s0024, Cagra.6011s0002, Cagra.6677s0010, Cagra.0248s0025, Cagra.4909s0005, Cagra.1504s0057, Cagra.0202s0036, Cagra.13360s0003, Cagra.3501s0131, Cagra.19572s0004, Cagra.0594s0003, Cagra.4497s0002, Cagra.1085s0038, Cagra.6169s0001, Cagra.2622s0008, Cagra.1085s0033, Cagra.2197s0027, Cagra.7658s0001, Cagra.1189s0036, Cagra.1043s0002,
Cagra.4739s0003, Cagra.1131s0026, Cagra.0834s0057, Cagra.0698s0008, Cagra.4395s0145, Cagra.0635s0018, Cagra.2675s0009, Cagra.23824s0001, Cagra.0133s0119, Cagra.8583s0001, Cagra.1148s0016, Cagra.10427s0012, Cagra.2179s0005, Cagra.3821s0002, Cagra.1626s0023, Cagra.5163s0001, Cagra.0133s0007, Cagra.1696s0001, Cagra.13237s0001, Cagra.1671s0338, Cagra.0147s0037, Cagra.1125s0002, Cagra.3373s0005, Cagra.0056s0008, Cagra.5058s0003,
Cagra.1554s0002, Cagra.2515s0058, Cagra.2098s0036, Cagra.6943s0023, Cagra.1365s0123, Cagra.1372s0012, Cagra.4396s0062, Cagra.0160s0001, Cagra.1305s0018, Cagra.7985s0001, Cagra.8879s0002, Cagra.2991s0005, Cagra.3356s0060, Cagra.0248s0035, Cagra.28728s0001, Cagra.2460s0019, Cagra.0402s0062, Cagra.1671s0003, Cagra.29555s0001, Cagra.0094s0031, Cagra.15036s0053, Cagra.1725s0063, Cagra.1361s0045, Cagra.0090s0026, Cagra.1085s0034,
Cagra.8284s0006, Cagra.0268s0005, Cagra.2407s0004, Cagra.0666s0002, Cagra.11603s0001, Cagra.10427s0006, Cagra.4190s0003, Cagra.1085s0027, Cagra.0062s0026, Cagra.0666s0003, Cagra.8164s0008, Cagra.1597s0003, Cagra.0495s0006, Cagra.6942s0002, Cagra.2542s0001, Cagra.4247s0019, Cagra.11298s0003, Cagra.1968s0116, Cagra.1725s0030, Cagra.2767s0002, Cagra.22465s0001, Cagra.2460s0026, Cagra.0338s0023, Cagra.5280s0001, Cagra.3527s0037,
Cagra.1008s0004, Cagra.0159s0001, Cagra.0925s0064, Cagra.25489s0005, Cagra.1642s0048, Cagra.6624s0027, Cagra.2771s0012, Cagra.0993s0003, Cagra.1850s0015, Cagra.0993s0014, Cagra.1361s0024, Cagra.5497s0027, Cagra.0062s0042, Cagra.4395s0071, Cagra.10496s0001, Cagra.0884s0007, Cagra.4237s0004, Cagra.0690s0048, Cagra.2104s0028, Cagra.4327s0011, Cagra.0568s0141, Cagra.0650s0003, Cagra.16435s0017, Cagra.9017s0006, Cagra.1670s0022,
Cagra.4138s0038, Cagra.1261s0006, Cagra.8164s0005, Cagra.8418s0002, Cagra.0380s0015, Cagra.2098s0055, Cagra.4622s0003, Cagra.14421s0002, Cagra.0133s0008, Cagra.1036s0051, Cagra.3356s0040, Cagra.2235s0036, Cagra.2991s0039, Cagra.2460s0015, Cagra.8372s0011, Cagra.8477s0014, Cagra.6357s0007, Cagra.1952s0001, Cagra.18388s0001, Cagra.0402s0043, Cagra.4939s0001, Cagra.0917s0015, Cagra.0569s0011, Cagra.0834s0027, Cagra.0086s0043,
Cagra.0430s0041, Cagra.0216s0012, Cagra.1177s0001, Cagra.1961s0014, Cagra.8632s0014, Cagra.3427s0006, Cagra.0925s0055, Cagra.0824s0132, Cagra.0805s0016, Cagra.4553s0002, Cagra.0551s0045, Cagra.16662s0001, Cagra.1201s0002, Cagra.0218s0005, Cagra.6307s0008, Cagra.0716s0036, Cagra.3517s0012, Cagra.1085s0003, Cagra.6767s0003, Cagra.4491s0007, Cagra.2991s0019, Cagra.2622s0024, Cagra.4395s0080, Cagra.1561s0045, Cagra.0542s0036,
Cagra.0926s0071, Cagra.2324s0002, Cagra.0301s0086, Cagra.4395s0162, Cagra.1078s0008, Cagra.7393s0005, Cagra.3285s0005, Cagra.25155s0002, Cagra.6159s0001, Cagra.1022s0002, Cagra.4894s0004, Cagra.0982s0004, Cagra.1043s0001, Cagra.10664s0002, Cagra.1772s0014, Cagra.0407s0006, Cagra.0998s0010, Cagra.1562s0021, Cagra.6845s0028, Cagra.2675s0013, Cagra.4082s0030, Cagra.2660s0001, Cagra.3782s0011, Cagra.0133s0118, Cagra.2515s0014,
Cagra.0402s0056, Cagra.0239s0028, Cagra.1043s0019, Cagra.23298s0001, Cagra.0352s0034, Cagra.0578s0001, Cagra.0860s0030, Cagra.18121s0008, Cagra.15018s0002, Cagra.1968s0103, Cagra.4395s0135, Cagra.1365s0003, Cagra.1008s0001, Cagra.1777s0028, Cagra.0084s0078, Cagra.1957s0008, Cagra.12428s0010, Cagra.0316s0023, Cagra.3802s0010, Cagra.1777s0020, Cagra.2519s0048, Cagra.0056s0029, Cagra.3501s0110, Cagra.11146s0001, Cagra.2007s0024,
Cagra.3641s0012, Cagra.3501s0130, Cagra.11903s0001, Cagra.1954s0013, Cagra.0716s0045, Cagra.7094s0026, Cagra.1917s0009, Cagra.1642s0007, Cagra.1671s0201, Cagra.4395s0137, Cagra.4031s0023, Cagra.2471s0014, Cagra.6333s0010, Cagra.8436s0002, Cagra.2776s0005, Cagra.1777s0002, Cagra.0805s0015, Cagra.0043s0019, Cagra.2968s0003, Cagra.0402s0083, Cagra.2460s0024, Cagra.1905s0003, Cagra.2171s0009, Cagra.14571s0003, Cagra.0050s0061,
Cagra.0407s0007, Cagra.7974s0008, Cagra.7524s0003, Cagra.23824s0002, Cagra.1194s0010, Cagra.1822s0040, Cagra.1655s0049, Cagra.27254s0001, Cagra.3631s0010, Cagra.0535s0007, Cagra.2007s0057, Cagra.12385s0009, Cagra.1725s0050, Cagra.1718s0018, Cagra.10445s0011, Cagra.1725s0126, Cagra.0805s0018, Cagra.0812s0027, Cagra.0434s0069, Cagra.7534s0002, Cagra.28253s0001, Cagra.2129s0008, Cagra.0917s0050, Cagra.0596s0031, Cagra.0799s0085,
Cagra.0301s0087, Cagra.2733s0002, Cagra.2281s0025, Cagra.2692s0030, Cagra.3374s0003, Cagra.1671s0372, Cagra.1195s0017, Cagra.0167s0003, Cagra.1968s0086, Cagra.1189s0034, Cagra.0239s0036, Cagra.6160s0016, Cagra.6169s0002, Cagra.4395s0038, Cagra.0173s0010, Cagra.0993s0118, Cagra.0158s0001, Cagra.1645s0001, Cagra.0084s0074, Cagra.1671s0339, Cagra.1226s0043, Cagra.17341s0001, Cagra.1194s0057, Cagra.4006s0005, Cagra.7750s0002,
Cagra.1317s0070, Cagra.4222s0012, Cagra.1822s0002, Cagra.0686s0041, Cagra.16662s0002, Cagra.0007s0006, Cagra.2897s0014, Cagra.0568s0165, Cagra.2495s0003, Cagra.1632s0016, Cagra.23907s0003, Cagra.0454s0005

Regulon: Cagra.4395s0139 targets
